MapMan bin: Photosynthesis > photophosphorylation > ATP synthase complex > peripheral CF1 subcomplex > subunit epsilon
Species: Ceratophyllum demersum
Database: MapMan bin assignment (PLAZA 5.0)
Identifier: 1.1.9.2.5
Parent bin: Photosynthesis > photophosphorylation > ATP synthase complex > peripheral CF1 subcomplex

Genes assigned to this bin (1):
- CDE05G1963
